Lactococcus petauri G197_d_Lp
=============================

Carbohydrate-active enzymes of this genome, by CAZy family (locus or protein name [GenBank protein]).
Taxonomy ID: 1940789
Lineage: cellular organisms; Bacteria; Bacillati; Bacillota; Bacilli; Lactobacillales; Streptococcaceae; Lactococcus
Glycoside Hydrolases (GH) in 35 proteins; GlycosylTransferases (GT) in 26 proteins; Carbohydrate Esterases (CE) in 3 proteins; Auxiliary Activitys (AA) in 1 proteins; Carbohydrate-Binding Modules (CBM) in 6 proteins

GH1
  G197dLp_06400 [BHL93997.1]
  G197dLp_14530 [BHL94810.1]
  G197dLp_00810 [BHL93438.1]
  G197dLp_19460 (LacG) [BHL95303.1]
  G197dLp_07870 [BHL94144.1]
  G197dLp_00820 [BHL93439.1]
  G197dLp_15280 [BHL94885.1]
  G197dLp_03360 (AscB) [BHL93693.1]
  G197dLp_02660 [BHL93623.1]
  G197dLp_14520 [BHL94809.1]
GH13
  G197dLp_12390 (fragment) [BHL94596.1]
  G197dLp_02930 [BHL93650.1]
  G197dLp_10970 [BHL94454.1]
  G197dLp_10140 (TreC) [BHL94371.1]
GH18
  G197dLp_07860 [BHL94143.1]
GH20
  G197dLp_12880 (fragment) [BHL94645.1]
GH23
  G197dLp_13140 (fragment) [BHL94671.1]
GH25
  G197dLp_05320 [BHL93889.1]
  G197dLp_18450 [BHL95202.1]
GH25+CBM50+CBM50
  G197dLp_09480 [BHL94305.1]
GH32
  G197dLp_01630 [BHL93520.1]
GH38
  G197dLp_06380 (MngB) [BHL93995.1]
GH65
  G197dLp_02940 [BHL93651.1]
GH73
  G197dLp_14500 [BHL94807.1]
  G197dLp_09210 [BHL94278.1]
  G197dLp_05340 [BHL93891.1]
GH73+CBM50+CBM50
  G197dLp_01230 [BHL93480.1]
GH125
  G197dLp_07850 [BHL94142.1]
GH170
  G197dLp_07600 [BHL94117.1]
  G197dLp_07290 [BHL94086.1]
  G197dLp_03510 [BHL93708.1]
GHnc
  G197dLp_01430 (MltG) [BHL93500.1]
  G197dLp_07150 [BHL94072.1]
GT2
  G197dLp_07450 [BHL94102.1]
  G197dLp_04340 [BHL93791.1]
  G197dLp_18370 [BHL95194.1]
  G197dLp_03140 [BHL93671.1]
  G197dLp_16800 [BHL95037.1]
  G197dLp_18400 [BHL95197.1]
  G197dLp_18290 [BHL95186.1]
  G197dLp_13680 [BHL94725.1]
  G197dLp_16050 [BHL94962.1]
GT2+GT4
  G197dLp_18340 [BHL95191.1]
GT4
  G197dLp_18280 [BHL95185.1]
  G197dLp_18350 [BHL95192.1]
  G197dLp_16220 [BHL94979.1]
  G197dLp_16210 [BHL94978.1]
GT8
  G197dLp_10760 [BHL94433.1]
GT28
  G197dLp_02280 (MurG) [BHL93585.1]
GT51
  G197dLp_18550 [BHL95212.1]
  G197dLp_00870 [BHL93444.1]
  G197dLp_01250 [BHL93482.1]
  G197dLp_00480 [BHL93405.1]
GT119
  G197dLp_01510 (fragment) [BHL93508.1]
  G197dLp_04600 [BHL93817.1]
GTnc
  G197dLp_18360 [BHL95193.1]
  G197dLp_18390 [BHL95196.1]
  G197dLp_10780 [BHL94435.1]
CE4
  G197dLp_12920 (PdaC) [BHL94649.1]
CE9
  G197dLp_12570 (Naga_2) [BHL94614.1]
  G197dLp_04940 (Naga_1) [BHL93851.1]
AA10
  G197dLp_08700 (fragment) [BHL94227.1]
CBM5
  G197dLp_08690 (fragment) [BHL94226.1]
CBM34+GH13
  G197dLp_02920 [BHL93649.1]
CBM48+GH13
  G197dLp_16260 [BHL94983.1]
CBM50
  G197dLp_10800 [BHL94437.1]